Organism: Capsicum annuum. Proteins placed by automatic annotation (unreviewed entries).

Sub-pathway: D-glyceraldehyde 3-phosphate and glycerone phosphate from D-glucose
Step 1 of 4: hexokinase (EC 2.7.1.1). Genes: T459_24315 (A0A2G2YUT8)
  a D-hexose + ATP = a D-hexose 6-phosphate + ADP + H(+) [RHEA:22740]
  D-fructose + ATP = D-fructose 6-phosphate + ADP + H(+) [RHEA:16125]
Step 2 of 4: glucose-6-phosphate isomerase (EC 5.3.1.9). Genes: pgi (T459_12781, A0A1U8GLX0), pgi (T459_08743, A0A2G2ZXC6)
  alpha-D-glucose 6-phosphate = beta-D-fructose 6-phosphate [RHEA:11816]
Step 3 of 4: diphosphate--fructose-6-phosphate 1-phosphotransferase (EC 2.7.1.90). Genes: PFP-BETA (T459_05935, A0A1U8FN75), PFP-BETA (T459_19854, A0A2G2Z2T1)
  beta-D-fructose 6-phosphate + diphosphate = beta-D-fructose 1,6-bisphosphate + phosphate + H(+) [RHEA:13613]
Step 3 of 4: 6-phosphofructokinase (EC 2.7.1.11). Genes: PFK (T459_29346, A0A1U8EYR8), PFK (T459_31050, A0A1U8F3J4), PFK (T459_13747, A0A1U8GLB3), PFK (T459_19520, A0A1U8HGX5), PFK (T459_21391, A0A2G2YWK4), T459_13708 (A0A2G2ZFA8), PFK (T459_08699, A0A2G2ZX77)
  beta-D-fructose 6-phosphate + ATP = beta-D-fructose 1,6-bisphosphate + ADP + H(+) [RHEA:16109]
Step 4 of 4: fructose-bisphosphate aldolase (EC 4.1.2.13). Genes: T459_26163 (A0A1U8EHW1), T459_26752 (A0A1U8EMG9), T459_20956 (A0A1U8HLT7), T459_25419 (A0A2G2YKU1), T459_22491 (A0A2G2YPL3), T459_04259 (A0A2G3A4H8), T459_06243 (A0A2G3AA97), T459_01409 (A0A2G3AH23)
  beta-D-fructose 1,6-bisphosphate = D-glyceraldehyde 3-phosphate + dihydroxyacetone phosphate [RHEA:14729]

Sub-pathway: pyruvate from D-glyceraldehyde 3-phosphate
Step 3 of 5: phosphoglycerate mutase (2,3-diphosphoglycerate-dependent) (EC 5.4.2.11); phosphoglycerate mutase (2,3-diphosphoglycerate-independent) (EC 5.4.2.12). Genes: T459_19505 (A0A1U8HA96)
  (2R)-2-phosphoglycerate = (2R)-3-phosphoglycerate [RHEA:15901]
Step 5 of 5: pyruvate kinase (EC 2.7.1.40). Genes: Q1I0X5, T459_32260 (A0A1U8E6F3), T459_26128 (A0A1U8EAH7), T459_04473 (A0A1U8FFF7), T459_07887 (A0A1U8GCZ8), T459_14191 (A0A1U8GME3), T459_00817 (A0A1U8GRH5), T459_02190 (A0A1U8H7V1), T459_29653 (A0A2G2Y675), T459_22456 (A0A2G2YPX4), T459_09525 (A0A2G2ZZL4), T459_02779 (A0A2G3AKX0)
  pyruvate + ATP = phosphoenolpyruvate + ADP + H(+) [RHEA:18157]

Not placed at a step:
Other members. Genes: PFP-ALPHA (T459_31077, A0A1U8F740), PFP-ALPHA (T459_13528, A0A1U8GHK4), T459_27461 (A0A2G2YDZ6), T459_28034 (A0A2G2YFN7), T459_25163 (A0A2G2YK04), T459_25557 (A0A2G2YL33), T459_25586 (A0A2G2YL53), T459_25802 (A0A2G2YLS0), T459_22470 (A0A2G2YPT6), T459_23500 (A0A2G2YSS7), T459_23710 (A0A2G2YTD7), T459_16488 (A0A2G2Z8W1), T459_18301 (A0A2G2ZE23), T459_13390 (A0A2G2ZSK1), T459_09170 (A0A2G2ZYL8), T459_10327 (A0A2G3A202), T459_11035 (A0A2G3A3W8), T459_06545 (A0A2G3AAZ1)

Pathway: glycolysis (carbohydrate degradation) in Capsicum annuum.
